Organism: Lophium mytilinum. Proteins placed by automatic annotation (unreviewed entries).

Member: purine-nucleoside phosphorylase (EC 2.4.2.1). Genes: BU16DRAFT_531044 (A0A6A6QEW9)
  a purine D-ribonucleoside + phosphate = a purine nucleobase + alpha-D-ribose 1-phosphate [RHEA:19805]

Pathway: purine nucleoside salvage (purine metabolism) in Lophium mytilinum.
